Oxalate degradation in Lentzea albida

Class: Metabolic intermediate degradation. Proteins placed by automatic annotation (unreviewed entries).

Sub-pathway: CO(2) and formate from oxalate
Step 1 of 2: formyl-CoA transferase (EC 2.8.3.16). Genes: frc (SAMN04488000_110123, A0A1H9QDK5)
  formyl-CoA + oxalate = oxalyl-CoA + formate [RHEA:16545]
